Transport in Cyanobacterium aponinum PCC 10605
Subsystem of EMBL GEMs Cyanobacterium aponinum PCC 10605, a genome-scale metabolic model of Cyanobacterium aponinum PCC 10605. It holds 45 reactions and 46 genes.
The model file names no subsystems; reactions are grouped by the subsystem or pathway that their identifiers have in BiGG, VMH, KEGG or MetaCyc, so a group may be only a fragment of its pathway.

- L Arabinitol [extracellular space] ⇌ L Arabinitol [cytosol]. L arabinitol transport via passive diffusion, no gene assigned.
- L-Arabinose [extracellular space] + H+ [extracellular space] ⇌ L-Arabinose [cytosol] + H+ [cytosol]. L-arabinose transport via proton symport, encoded by WP_015219536.1.
- H+ [cytosol] + 2 Chloride [extracellular space] ⇌ 2 Chloride [cytosol] + H+ [extracellular space]. Chloride transport via proton antiport (2:1) (periplasm), no gene assigned.
- ATP [cytosol] + Cu2+ [cytosol] + H2O [cytosol] → ADP [cytosol] + H+ [cytosol] + Phosphate [cytosol] + Cu2+ [extracellular space]. Copper export via ATPase (EC 3.6.3.4), encoded by WP_015220861.1.
- ATP [cytosol] + H2O [cytosol] + L-Cystathionine [extracellular space] → ADP [cytosol] + L-Cystathionine [cytosol] + H+ [cytosol] + Phosphate [cytosol]. L cystine transport via ABC system, no gene assigned.
- Dodecanoate (n-C12:0) [periplasm] + H+ [periplasm] → Dodecanoate (n-C12:0) [cytosol] + H+ [cytosol]. Dodecanoate transport via proton symport, no gene assigned.
- ATP [cytosol] + H2O [cytosol] + Fe2+ [extracellular space] → ADP [cytosol] + Fe2+ [cytosol] + H+ [cytosol] + Phosphate [cytosol]. Iron (II) transport via ABC system, encoded by WP_041922944.1.
- ATP [cytosol] + H2O [cytosol] + 2 Citrate [extracellular space] + Fe3+ [extracellular space] → ADP [cytosol] + 2 Citrate [cytosol] + Fe3+ [cytosol] + H+ [cytosol] + Phosphate [cytosol]. Iron  III  dicitrate transport via ABC system, encoded by WP_015219827.1 and WP_015221048.1 and WP_015221050.1.
- 2 Phosphate [cytosol] + D-Glucose 1-phosphate [extracellular space] → D-Glucose 1-phosphate [cytosol] + 2 Phosphate [extracellular space]. Glucose 1 phosphate transport via phosphate antiport, no gene assigned.
- Phosphoenolpyruvate [cytosol] + Galactitol [extracellular space] → Galactitol 1-phosphate [cytosol] + Pyruvate [cytosol]. Galactitol transport via PEP:Pyr PTS, no gene assigned.
- ATP [cytosol] + H2O [cytosol] + D-Glucose [extracellular space] → ADP [cytosol] + D-Glucose [cytosol] + H+ [cytosol] + Phosphate [cytosol]. D-glucose transport via ABC system (EC 3.6.3.17), encoded by WP_015218352.1 and WP_015218353.1 and WP_015221006.1.
- D-Glucuronate [extracellular space] + H+ [extracellular space] ⇌ D-Glucuronate [cytosol] + H+ [cytosol]. D-glucuronate transport via proton symport, reversible, no gene assigned.
- ATP [cytosol] + H2O [cytosol] + Glycine [periplasm] → ADP [cytosol] + Glycine [cytosol] + H+ [cytosol] + Phosphate [cytosol]. Glycine transport via ABC system, encoded by WP_015218618.1 and WP_015218890.1 and WP_015218892.1 and WP_015220276.1 and WP_015220560.1.
- Glycine betaine [extracellular space] + H+ [extracellular space] ⇌ Glycine betaine [cytosol] + H+ [cytosol]. Glycine betaine transport via proton symport, reversible, no gene assigned.
- ATP [cytosol] + H2O [cytosol] + Glycerol 3-phosphate [extracellular space] → ADP [cytosol] + Glycerol 3-phosphate [cytosol] + H+ [cytosol] + Phosphate [cytosol]. Sn-Glycerol 3-phosphate transport via ABC system (EC 3.6.3.20), encoded by WP_015218834.1 and WP_015218922.1 and WP_015220223.1.
- Glycogen [extracellular space] → Glycogen [cytosol]. Glycogen transport in, no gene assigned.
- H+ [periplasm] + Hexadecanoate (n-C16:0) [periplasm] → H+ [cytosol] + Hexadecanoate (n-C16:0) [cytosol]. Hexadecanoate transport via proton symport, encoded by WP_015218111.1.
- Indole 3 acetaldehyde [cytosol] ⇌ Indole 3 acetaldehyde [extracellular space]. Indoleacetaldehyde transport  extracellular, no gene assigned.
- H+ [extracellular space] + Myo-Inositol [extracellular space] ⇌ H+ [cytosol] + Myo-Inositol [cytosol]. Inositol transport in via proton symport, no gene assigned.
- ATP [cytosol] + H2O [cytosol] + Lactose [extracellular space] → ADP [cytosol] + H+ [cytosol] + Lactose [cytosol] + Phosphate [cytosol]. Lactose transport via ABC system (import), encoded by WP_015217986.1 and WP_015218834.1 and WP_015220612.1.
- L-Lysine [cytosol] + H+ [extracellular space] → H+ [cytosol] + L-Lysine [extracellular space]. L lysine transport out via proton antiport reversible, encoded by WP_015219363.1.
- ATP [cytosol] + H2O [cytosol] + Maltose [extracellular space] → ADP [cytosol] + H+ [cytosol] + Maltose [cytosol] + Phosphate [cytosol]. Maltose transport via ABC system (EC 3.6.3.19), encoded by WP_015218352.1 and WP_015218353.1 and WP_015221006.1.
- ATP [cytosol] + H2O [cytosol] + Maltoheptaose [extracellular space] → ADP [cytosol] + H+ [cytosol] + Maltoheptaose [cytosol] + Phosphate [cytosol]. MALTHPabc, encoded by WP_015218352.1 and WP_015218353.1 and WP_015221006.1.
- H+ [extracellular space] + D-Mannose 1-phosphate [extracellular space] ⇌ H+ [cytosol] + D-Mannose 1-phosphate [cytosol]. MAN1P transport inout via proton symport, no gene assigned.
- ATP [cytosol] + H2O [cytosol] + L-Methionine [extracellular space] → ADP [cytosol] + H+ [cytosol] + L-Methionine [cytosol] + Phosphate [cytosol]. L-methionine transport via ABC system, no gene assigned.
- Magnesium [extracellular space] → Magnesium [cytosol]. Magnesium transport in/out via permease (no H+), encoded by WP_015219928.1.
- 3 H+ [cytosol] + H2O [cytosol] + NADPH [cytosol] + CO2 [periplasm] + Plastoquinone [periplasm] → Bicarbonate [cytosol] + NADP+ [cytosol] + 3 H+ [periplasm] + Plastoquinol [periplasm]. Active co2 transporter facilitator (periplasm), encoded by WP_015218079.1 and WP_015218114.1 and WP_015218493.1 and WP_015219217.1 and WP_015219251.1 and WP_015219252.1 and WP_015219253.1 and WP_015219365.1 and WP_015219457.1 and WP_015219458.1 and WP_015219459.1 and WP_015220770.1 and WP_015221093.1 and WP_015221150.1 and WP_015221223.1 and WP_015221225.1 and WP_041922998.1.
- H+ [periplasm] + Ammonium [periplasm] → H+ [cytosol] + Ammonium [cytosol]. Ammonia ireversible transport (periplasm), encoded by WP_015218021.1 or WP_015219822.1.
- H+ [periplasm] + Undecaprenyl diphosphate galactose-rhamnose-mannose-abequose-acetyl [cytosol] → H+ [cytosol] + Undecaprenyl diphosphate galactose-rhamnose-mannose-abequose-acetyl [periplasm]. O-antigen unit (O5) translocase, no gene assigned.
- Undecaprenyl diphosphate galactose-rhamnose-mannose-abequose-acetyl [periplasm] → Undecaprenyl diphosphate galactose-rhamnose-mannose-abequose-acetyl [extracellular space]. O-antigen unit (O5) translocase, no gene assigned.
- H+ [periplasm] + Octadecanoate (n-C18:0) [periplasm] → H+ [cytosol] + Octadecanoate (n-C18:0) [cytosol]. Octadecanoate transport via proton symport, no gene assigned.
- H+ [periplasm] + Octadecenoate (n-C18:1) [periplasm] → H+ [cytosol] + Octadecenoate (n-C18:1) [cytosol]. Octadecenoate transport via proton symport, no gene assigned.
- ATP [cytosol] + H2O [cytosol] + Phosphate [extracellular space] → ADP [cytosol] + H+ [cytosol] + 2 Phosphate [cytosol]. Phosphate transport via ABC system (EC 3.6.3.27), encoded by WP_015220236.1.
- ATP [cytosol] + H2O [cytosol] + D-Ribose [extracellular space] → ADP [cytosol] + H+ [cytosol] + Phosphate [cytosol] + D-Ribose [cytosol]. D-ribose transport via ABC system (EC 3.6.3.17), encoded by WP_015218352.1 and WP_015218353.1 and WP_015221006.1.
- ATP [cytosol] + H2O [cytosol] + L-Serine [periplasm] → ADP [cytosol] + H+ [cytosol] + Phosphate [cytosol] + L-Serine [cytosol]. L-serine transport via ABC system (periplasm), encoded by WP_015218618.1 and WP_015218890.1 and WP_015218892.1 and WP_015220276.1 and WP_015220560.1.
- H+ [extracellular space] + Sulfate [extracellular space] → H+ [cytosol] + Sulfate [cytosol]. Sulfate transport in via proton symport, encoded by WP_015218137.1.
- Sulfur [extracellular space] ⇌ Sulfur [cytosol]. Sulfur diffusion, spontaneous (no gene).
- H+ [extracellular space] + Thymine [extracellular space] ⇌ H+ [cytosol] + Thymine [cytosol]. Thymine transport inout via proton symport, no gene assigned.
- ATP [cytosol] + H2O [cytosol] + Trehalose [extracellular space] → ADP [cytosol] + H+ [cytosol] + Phosphate [cytosol] + Trehalose [cytosol]. Trehalose  transport via ABC system, encoded by WP_015218352.1 and WP_015218353.1 and WP_015221006.1.
- H+ [periplasm] + Tetradecanoate (n-C14:0) [periplasm] → H+ [cytosol] + Tetradecanoate (n-C14:0) [cytosol]. Tetradecanoate transport via proton symport, no gene assigned.
- ATP [cytosol] + H2O [cytosol] + D-Xylose [extracellular space] → ADP [cytosol] + H+ [cytosol] + Phosphate [cytosol] + D-Xylose [cytosol]. D-xylose transport via ABC system, encoded by WP_015218352.1 and WP_015218353.1 and WP_015221006.1.
- H+ [extracellular space] + D-Xylose [extracellular space] → H+ [cytosol] + D-Xylose [cytosol]. D-xylose transport in via proton symport, encoded by WP_015219536.1.
- ATP [cytosol] + H2O [cytosol] + Zinc [extracellular space] → ADP [cytosol] + H+ [cytosol] + Phosphate [cytosol] + Zinc [cytosol]. Zinc transport via ABC system (EC 3.6.3.5), no gene assigned.
- ATP [cytosol] + H2O [cytosol] + Co2+ [extracellular space] → ADP [cytosol] + Co2+ [cytosol] + H+ [cytosol] + Phosphate [cytosol]. Cobalt transport via ABC system, encoded by WP_015219082.1 and WP_015219232.1 and WP_015219635.1.
- Co2+ [cytosol] ⇌ Co2+ [extracellular space]. Cobalt (Co+2) transport via diffusion (extracellular to cytoplasm), encoded by WP_015219928.1.

Genes: WP_015219536.1, WP_015219082.1, WP_015219232.1, WP_015219635.1, WP_015219928.1, WP_015220861.1, WP_041922944.1, WP_015219827.1, WP_015221048.1, WP_015221050.1, WP_015218352.1, WP_015218353.1, WP_015221006.1, WP_015218618.1, WP_015218890.1, WP_015218892.1, WP_015220276.1, WP_015220560.1, WP_015218834.1, WP_015218922.1, WP_015220223.1, WP_015218111.1, WP_015217986.1, WP_015220612.1, WP_015219363.1, WP_015218079.1, WP_015218114.1, WP_015218493.1, WP_015219217.1, WP_015219251.1, WP_015219252.1, WP_015219253.1, WP_015219365.1, WP_015219457.1, WP_015219458.1, WP_015219459.1, WP_015220770.1, WP_015221093.1, WP_015221150.1, WP_015221223.1, WP_015221225.1, WP_041922998.1, WP_015218021.1, WP_015219822.1, WP_015220236.1, WP_015218137.1